IMP biosynthesis via salvage pathway in Bipolaris oryzae ATCC 44560

Class: Purine metabolism. Proteins placed by automatic annotation (unreviewed entries).

Other members. Genes: COCMIDRAFT_108458 (W6YSR6)
